# Pentose and glucuronate interconversions - Bordetella bronchiseptica S798
KEGG pathway bbx00040
Organism: Bordetella bronchiseptica S798 (Prokaryotes > Bacteria > Betaproteobacteria > Bordetella)
Projected from a reference pathway through KEGG orthologs, so not all of it need apply to this organism.
Class: Metabolism > Carbohydrate metabolism

[Reactions]
* UDP-glucose <=> UDP-glucuronate. UDP-glucose + H2O + 2 NAD+ <=> UDP-glucuronate + 2 NADH + 2 H+ (R00286, EC 1.1.1.22). Catalysed by UDPglucose 6-dehydrogenase: rkpK (BBS798_4591).
* D-Glucose 1-phosphate => UDP-glucose. UTP + D-Glucose 1-phosphate <=> Diphosphate + UDP-glucose (R00289, EC 2.7.7.9). Catalysed by UTP--glucose-1-phosphate uridylyltransferase: BBS798_3784.
* 2,5-Dioxopentanoate => 2-Oxoglutarate. 2,5-Dioxopentanoate + NADP+ + H2O <=> 2-Oxoglutarate + NADPH + H+ (R00264, EC 1.2.1.26). Catalysed by 2,5-dioxopentanoate dehydrogenase: BBS798_1442.
* 2,5-Dioxopentanoate => 2-Oxoglutarate. 2,5-Dioxopentanoate + NAD+ + H2O <=> 2-Oxoglutarate + NADH + H+ (R11768, EC 1.2.1.-). Catalysed by alpha-ketoglutaric semialdehyde dehydrogenase: gabD (BBS798_2965), BBS798_4419.
* D-Ribulose 5-phosphate <=> D-Xylulose 5-phosphate (R01529, EC 5.1.3.1). Catalysed by ribulose-phosphate 3-epimerase: rpe (BBS798_4400).
* D-Ribulose 1-phosphate <=> Glycerone phosphate + Glycolaldehyde (R12696, EC 4.1.2.17). Catalysed by L-fuculose-phosphate aldolase: BBS798_2908.
